16bestgem Nannochloropsis gaditana: L-isoleucine degradation I
Organism: Microchloropsis gaditana
6 reactions and 20 genes.

1. (2S,3S)-3-hydroxy-2-methylbutanoyl-CoA:NAD+ oxidoreductase
   NAD+ + (2S,3S)-3-hydroxy-2-methylbutanoyl-CoA <-> H+ + NADH + 2-methylacetoacetyl-CoA  (cytosol)
   Genes: Naga_100116g18

2. 3-ketoacyl- thiolase peroxisomal
   2-methylacetoacetyl-CoA + coenzyme A <-> propanoyl-CoA + acetyl-CoA  (cytosol)
   Genes: (Naga_102524g1) or (Naga_100466g3) or (Naga_100076g17) or (Naga_100042g8) or (Naga_100746g2) or (Naga_100017g80 and Naga_100569g6)

3. branched-chain-amino-acid aminotransferase
   L-isoleucine + 2-oxoglutarate <-> L-glutamate + (3S)-3-methyl-2-oxopentanoate  (cytosol)
   Genes: (Naga_100516g1) or (Naga_100158g12)

4. (S)-3-methyl-2-oxopentanoate dehydrogenase (acylating)
   (3S)-3-methyl-2-oxopentanoate + NAD+ + coenzyme A <-> (2S)-2-methylbutanoyl-CoA + NADH + CO2  (cytosol)
   Genes: (Naga_101735g1) or (Naga_100032g33) or (Naga_100196g5) or (Naga_100594g3)

5. 2-methyl branched chain acyl-CoA dehydrogenase
   (2S)-2-methylbutanoyl-CoA + an oxidized electron-transfer flavoprotein + H+ <-> (E)-2-methylcrotonoyl-CoA + a reduced electron-transfer flavoprotein  (cytosol)
   Genes: Naga_100707g2

6. tiglyl-CoA hydratase
   (2S,3S)-3-hydroxy-2-methylbutanoyl-CoA <-> (E)-2-methylcrotonoyl-CoA + H2O  (cytosol)
   Genes: (Naga_100391g2) or (Naga_100414g2) or (Naga_100480g1) or (Naga_100074g14) or (Naga_100001g38)